Pathway: RNA degradation - Enterobacter mori
KEGG pathway emor03018
Organism: Enterobacter mori (Prokaryotes > Bacteria > Enterobacteria > Enterobacter)
Projected from a reference pathway through KEGG orthologs, so not all of it need apply to this organism.
Class: Genetic Information Processing > Folding, sorting and degradation

Genes:
  pfkA (L6Y89_21805): 6-phosphofructokinase [K00850; EC 2.7.1.11]
  ppk1 (L6Y89_15865): polyphosphate kinase 1 [K00937; EC 2.7.4.1]
  pnp (L6Y89_19440): polyribonucleotide nucleotidyltransferase [K00962; EC 2.7.7.8]
  pcnB (L6Y89_03735): polynucleotide adenylyltransferase PcnB [K00970; EC 2.7.7.19]
  eno (L6Y89_17265): phosphopyruvate hydratase [K01689; EC 4.2.1.11]
  rho (L6Y89_00640): transcription termination factor Rho [K03628]
  recQ (L6Y89_00810): ATP-dependent DNA helicase RecQ [K03654; EC 5.6.2.4]
  hfq (L6Y89_01885): host factor-I protein [K03666]
  rhlB (L6Y89_00630): ATP-dependent RNA helicase RhlB [K03732; EC 5.6.2.7]
  dnaK (L6Y89_03215): molecular chaperone DnaK [K04043]
  groL (L6Y89_01735): chaperonin GroEL [K04077; EC 5.6.1.7]
  L6Y89_19430: DEAD/DEAH family ATP-dependent RNA helicase [K05592; EC 5.6.2.7]
  rne (L6Y89_08235): ribonuclease E [K08300; EC 3.1.26.12]
  rppH (L6Y89_17480): putative (di)nucleoside polyphosphate hydrolase [K08311; EC 3.6.1.-]
  rhlE (L6Y89_06605): ATP-dependent RNA helicase RhlE [K11927; EC 5.6.2.7]
  rnr (L6Y89_01920): ribonuclease R [K12573; EC 3.1.13.1]
  ppk2 (L6Y89_11220): polyphosphate kinase 2 [K22468; EC 2.7.4.34]
